Organism: Campylobacter armoricus. Proteins placed by automatic annotation (unreviewed entries).

Sub-pathway: D-glycero-alpha-D-manno-heptose 7-phosphate and D-glycero-beta-D-manno-heptose 7-phosphate from sedoheptulose 7-phosphate
Step 1 of 1: D-sedoheptulose-7-phosphate isomerase (EC 5.3.1.28). Genes: gmhA (CARM_0476, A0A7L5HZW1), gmhA (CARM_0282, A0A7L5IJR3)
  2 D-sedoheptulose 7-phosphate = D-glycero-alpha-D-manno-heptose 7-phosphate + D-glycero-beta-D-manno-heptose 7-phosphate [RHEA:27489]

Pathway: D-glycero-D-manno-heptose 7-phosphate biosynthesis (carbohydrate biosynthesis) in Campylobacter armoricus.
